Complex: Predicted complex MAGI3-RHBDL1-TCL1B
Organism: Homo sapiens
Complex Portal accession: CPX-22858

Components:
- RHBDL1 (Rhomboid-related protein 1, UniProt O75783)
- TCL1B (T-cell leukemia/lymphoma protein 1B, UniProt O95988)
- MAGI3 (Membrane-associated guanylate kinase, WW and PDZ domain-containing protein 3, UniProt Q5TCQ9)

hu.MAP: huMAP3_10480.1
Evidence: machine learning method evidence used in automatic assertion (ECO:0008004)